GDP-alpha-D-mannose biosynthesis in Balaeniceps rex

Class: Nucleotide-sugar biosynthesis. Proteins placed by automatic annotation (unreviewed entries).

Sub-pathway: alpha-D-mannose 1-phosphate from D-fructose 6-phosphate
Step 1 of 2: mannose-6-phosphate isomerase (EC 5.3.1.8). Genes: Mpi (BALREX_R04278, A0A7L2UUR3)
  D-mannose 6-phosphate = D-fructose 6-phosphate [RHEA:12356]
Step 2 of 2: phosphomannomutase (EC 5.4.2.8). Genes: Pmm2 (BALREX_R11664, A0A7L2U5Y8), Pmm1 (BALREX_R07730, A0A7L2UT23)
  alpha-D-mannose 1-phosphate = D-mannose 6-phosphate [RHEA:11140]
